Organism: Homo sapiens

Predicted complexes listed under this subunit:
ZFAND5, SRP19, [this subunit], SLC4A1AP [Havugimana2012]

Subunit: WIPF2